Gut microbiome atlas model msp_1145: genome-scale metabolic model of unclassified Lachnospiraceae (metagenomic species pangenome msp_1145)
An automatically built model of a metagenomic species pangenome from the Human Gut Microbiome Atlas. It has no gene rules.

The model has 1404 reactions, 1377 metabolites and 0 genes. Metabolites by compartment: cytosol 1233, boundary 143, extracellularC 1.
The model file names no subsystems; reactions are grouped by the subsystem or pathway that their identifiers have in BiGG, VMH, KEGG or MetaCyc, so a group may be only a fragment of its pathway.

Subsystems (reactions, genes):
- Reactions with no subsystem: 354, 0
- Transport: 154, 0
- Exchange and demand reactions: 135, 0
- Purine metabolism: 69, 0
- Pyrimidine metabolism: 46, 0
- Fatty acid biosynthesis: 33, 0
- Cysteine and methionine metabolism: 28, 0
- Porphyrin and chlorophyll metabolism: 26, 0
- Glycolysis / Gluconeogenesis: 22, 0
- Arginine and proline metabolism: 18, 0
- Aminoacyl-tRNA biosynthesis: 18, 0
- Galactose metabolism: 17, 0
- Phenylalanine, tyrosine and tryptophan biosynthesis: 17, 0
- Alanine, aspartate and glutamate metabolism: 15, 0
- Glycine, serine and threonine metabolism: 15, 0
- Nicotinate and nicotinamide metabolism: 14, 0
- Lysine biosynthesis: 14, 0
- One carbon pool by folate: 14, 0
- Pentose phosphate pathway: 14, 0
- Terpenoid backbone biosynthesis: 14, 0
- Starch and sucrose metabolism: 13, 0
- Glycerolipid metabolism: 13, 0
- Histidine metabolism: 13, 0
- Pyruvate metabolism: 12, 0
- Folate biosynthesis: 11, 0
- Ubiquinone and other terpenoid-quinone biosynthesis: 11, 0
- Valine, leucine and isoleucine biosynthesis: 11, 0
- Amino sugar and nucleotide sugar metabolism: 10, 0
- Thiamine metabolism: 10, 0
- Glycerophospholipid metabolism: 10, 0
- Drug metabolism - other enzymes: 10, 0
- Pantothenate and CoA biosynthesis: 9, 0
- Pentose and glucuronate interconversions: 8, 0
- Citrate cycle (TCA cycle): 8, 0
- Methane metabolism: 8, 0
- Tryptophan metabolism: 8, 0
- Butanoate metabolism: 8, 0
- Peptidoglycan biosynthesis: 8, 0
- Chloroalkane and chloroalkene degradation: 8, 0
- Glutathione metabolism: 7, 0
- Streptomycin biosynthesis: 7, 0
- Propanoate metabolism: 7, 0
- Benzoate degradation: 7, 0
- Phenylalanine metabolism: 6, 0
- Valine, leucine and isoleucine degradation: 6, 0
- Biosynthesis of unsaturated fatty acids: 6, 0
- Glyoxylate and dicarboxylate metabolism: 5, 0
- Chlorocyclohexane and chlorobenzene degradation: 5, 0
- Riboflavin metabolism: 4, 0
- Taurine and hypotaurine metabolism: 4, 0
- Sulfur metabolism: 4, 0
- Tyrosine metabolism: 4, 0
- Nitrogen metabolism: 4, 0
- Fructose and mannose metabolism: 4, 0
- Selenocompound metabolism: 4, 0
- Vitamin B6 metabolism: 3, 0
- Fatty Acid Degradation: 3, 0
- D-Glutamine and D-glutamate metabolism: 3, 0
- D-Alanine metabolism: 3, 0
- Lysine degradation: 3, 0
- Carbon fixation in photosynthetic organisms: 3, 0
- Aminobenzoate degradation: 3, 0
- Phenylpropanoid biosynthesis: 3, 0
- Sphingolipid metabolism: 3, 0
- C5-Branched dibasic acid metabolism: 2, 0
- Synthesis and degradation of ketone bodies: 2, 0
- beta-Alanine metabolism: 2, 0
- Biotin metabolism: 2, 0
- Fatty acid elongation: 2, 0
- Inositol phosphate metabolism: 2, 0
- L-idonate degradation: 2, 0
- Cyanoamino acid metabolism: 2, 0
- Ascorbate and aldarate metabolism: 2, 0
- Styrene degradation: 2, 0
- Biosynthesis of vancomycin group antibiotics: 2, 0
- Naphthalene degradation: 2, 0
- adenosylcobalamin biosynthesis II (aerobic): 2, 0
- superpathway of fatty acid biosynthesis II (plant): 2, 0
- (aminomethyl)phosphonate degradation: 1, 0
- pyruvate fermentation to acetate and lactate I: 1, 0
- superoxide radicals degradation: 1, 0
- glucose and glucose-1-phosphate degradation: 1, 0
- Carbon fixation pathways in prokaryotes: 1, 0
- superpathway of chorismate metabolism: 1, 0
- S-methyl-5-thio-alpha-D-ribose 1-phosphate degradation II: 1, 0
- beta-alanine biosynthesis II: 1, 0
- glycerol degradation V: 1, 0
- choline-O-sulfate degradation: 1, 0
- Toluene degradation: 1, 0
- succinoglycan biosynthesis: 1, 0
- sedoheptulose bisphosphate bypass: 1, 0
- L-lysine biosynthesis I: 1, 0
- glycocholate metabolism (bacteria): 1, 0
- superpathway of seleno-compound metabolism: 1, 0
- D-Arginine and D-ornithine metabolism: 1, 0
- enterobacterial common antigen biosynthesis: 1, 0
- lactose degradation II: 1, 0
- Dioxin degradation: 1, 0
- Xylene degradation: 1, 0
- Limonene and pinene degradation: 1, 0
- Polyketide sugar unit biosynthesis: 1, 0
- Biosynthesis of ansamycins: 1, 0
- long-chain fatty acid activation: 1, 0
- S-adenosyl-L-methionine cycle I: 1, 0
- Ether lipid metabolism: 1, 0
- Glycosphingolipid biosynthesis - ganglio series: 1, 0
- UREA CYCLE: 1, 0
- vancomycin resistance I: 1, 0
- superpathway of branched chain amino acid biosynthesis: 1, 0
- spermine and spermidine degradation I: 1, 0
- superpathway of phospholipid biosynthesis I (bacteria): 1, 0
- fructoselysine and psicoselysine degradation: 1, 0
- Flavone and flavonol biosynthesis: 1, 0
- Phosphonate and phosphinate metabolism: 1, 0
- sulfide oxidation III (persulfide dioxygenase): 1, 0
- ATP biosynthesis: 1, 0
- L-leucine degradation I: 1, 0

Biomass reaction Biomass_Bacteria: 54.613 H2O + 59.98 ATP + 0.001787 NAD + 4.5e-05 NADH + 0.000335 NADPH + 0.000112 NADP + 0.000168 CoA + 0.01128 NH3 + 0.000223 FAD + 0.000223 Pyridoxal phosphate + 0.000223 S-Adenosyl-L-methionine + 0.000279 Acetyl-CoA + 0.2557 L-Glutamate + 0.000223 Heme + 0.003008 Mn2+ + 0.5953 Glycine + 0.003008 Zn2+ + 0.4991 L-Alanine + 0.2091 GTP + 0.3334 L-Lysine + 0.2342 L-Aspartate + 0.000223 GSH + 0.00376 Sulfate + 0.2874 L-Arginine + 0.1298 CTP + 0.2557 L-Glutamine + 0.2097 L-Serine + 0.000223 TPP + 0.003008 Cu2+ + 0.1493 L-Methionine + 0.1401 UTP + 0.004512 Ca2+ + 0.05523 L-Tryptophan + 0.18 L-Phenylalanine + 0.134 L-Tyrosine + 3.1e-05 Malonyl-CoA + 9.8e-05 Succinyl-CoA + 0.08899 L-Cysteine + 0.000223 Tetrahydrofolate + 0.004512 Cl- + 0.4378 L-Leucine + 0.02481 dATP + 0.03327 Putrescine + 0.0921 L-Histidine + 0.000223 5-10-Methylenetetrahydrofolate + 0.2148 L-Proline + 0.2342 L-Asparagine + 0.003008 Co2+ + 0.4119 L-Valine + 0.2465 L-Threonine + 0.000223 10-Formyltetrahydrofolate + 0.000223 Chorismate + 0.000223 Riboflavin + 0.02561 dGTP + 0.007519 Mg + 0.006744 Spermidine + 0.2823 L-Isoleucine + 0.000223 5-Methyltetrahydrofolate + 0.02561 dCTP + 0.02481 TTP + 0.000223 Siroheme + 5.5e-05 Bactoprenyl diphosphate + 0.006767 Fe2+ + 0.006767 fe3 + 0.001345 two linked disacharide tripeptide murein units (uncrosslinked, middle of chain) + 0.000605 two disacharide linked murein units, tripeptide crosslinked tetrapeptide (A2pm->D-ala) (middle of chain) + 0.005381 two linked disacharide tetrapeptide murein units (uncrosslinked, middle of chain) + 0.005448 two disacharide linked murein units, tetrapeptide corsslinked tetrapeptide (A2pm->D-ala) (middle of chain) + 0.000673 three disacharide linked murein units (tetrapeptide crosslinked tetrapeptide (A2pm->D-ala) & tetrapeptide corsslinked tetrapeptide (A2pm->D-ala)) (middle of chain) => 59.81 ADP + 58.8062 Phosphate + 0.7498 PPi + 59.81 H+ + Biomass